Protein modification > S-nitrosylation > protein-S-nitrosothiol reductase (TRX5)
Dioscorea dumetorum, MapMan bin assignment (PLAZA 5.0)

Identifier: 18.7.2
Parent bin: Protein modification > S-nitrosylation

Genes assigned to this bin (1):
- DDU693G0508
